Organism: Lactuca sativa
Source: MapMan bin assignment (PLAZA 5.0)

Component mtRPL1 (1):
Lsat_1_v5_gn_5_5261

Component mtRPL10 or psRPL10 (1):
Lsat_1_v5_gn_9_66541

Component mtRPL11 (1):
Lsat_1_v5_gn_8_112501

Component mtRPL13 (1):
Lsat_1_v5_gn_4_185480

Component mtRPL14 (2):
Lsat_1_v5_gn_8_55401, Lsat_1_v5_gn_8_26321

Component mtRPL15 (1):
Lsat_1_v5_gn_5_89980

Component mtRPL16 (2):
Lsat_1_v5_gn_0_38040, Lsat_1_v5_gn_8_132861

Component mtRPL17 (1):
Lsat_1_v5_gn_3_37780

Component mtRPL18 (2):
Lsat_1_v5_gn_5_65061, Lsat_1_v5_gn_7_71720

Component mtRPL19 (1):
Lsat_1_v5_gn_4_77441

Component mtRPL20 (2):
Lsat_1_v5_gn_1_42081, Lsat_1_v5_gn_4_69821

Component mtRPL2-N-terminal (17):
Lsat_1_v5_gn_1_70701, Lsat_1_v5_gn_7_5320, Lsat_1_v5_gn_3_11941, Lsat_1_v5_gn_4_83901, Lsat_1_v5_gn_5_163900, Lsat_1_v5_gn_6_32340, Lsat_1_v5_gn_8_11861, Lsat_1_v5_gn_3_81380, Lsat_1_v5_gn_5_114100, Lsat_1_v5_gn_9_41861, Lsat_1_v5_gn_1_109980, Lsat_1_v5_gn_7_88480, Lsat_1_v5_gn_3_107140, Lsat_1_v5_gn_2_118881, Lsat_1_v5_gn_4_71160, Lsat_1_v5_gn_3_78181, Lsat_1_v5_gn_5_28101

Component mtRPL21 (1):
Lsat_1_v5_gn_4_53101

Component mtRPL22 (1):
Lsat_1_v5_gn_4_40160

Component mtRPL23 (1):
Lsat_1_v5_gn_4_141400

Component mtRPL24 (2):
Lsat_1_v5_gn_9_49380, Lsat_1_v5_gn_5_187201

Component mtRPL28 (1):
Lsat_1_v5_gn_1_49060

Component mtRPL29 (1):
Lsat_1_v5_gn_5_17000

Component mtRPL30 (2):
Lsat_1_v5_gn_5_123820, Lsat_1_v5_gn_7_92700

Component mtRPL36 (1):
Lsat_1_v5_gn_5_31321

Component mtRPL2-C-terminal (1):
Lsat_1_v5_gn_1_78540

Component mtRPL3 (1):
Lsat_1_v5_gn_6_118081

Component mtRPL4 (1):
Lsat_1_v5_gn_4_51441

Component mtRPL5 (4):
Lsat_1_v5_gn_5_71841, Lsat_1_v5_gn_7_96661, Lsat_1_v5_gn_4_66001, Lsat_1_v5_gn_7_25860

Component mtRPL6 (4):
Lsat_1_v5_gn_1_45121, Lsat_1_v5_gn_6_22200, Lsat_1_v5_gn_8_1221, Lsat_1_v5_gn_9_50621

Component mtRPL7/L12 (5):
Lsat_1_v5_gn_2_78060, Lsat_1_v5_gn_4_161541, Lsat_1_v5_gn_5_14700, Lsat_1_v5_gn_5_99221, Lsat_1_v5_gn_8_95040

Component mtRPL9 (1):
Lsat_1_v5_gn_7_91160

MapMan bin: Protein biosynthesis > organelle machinery > mitochondrial ribosome > large ribosomal subunit proteome
Identifier: 17.7.1.1
Parent bin: Protein biosynthesis > organelle machinery > mitochondrial ribosome
Child terms with annotated genes: Protein biosynthesis > organelle machinery > mitochondrial ribosome > large ribosomal subunit proteome > component mtRPL1 (1); Protein biosynthesis > organelle machinery > mitochondrial ribosome > large ribosomal subunit proteome > component mtRPL10 or psRPL10 (1); Protein biosynthesis > organelle machinery > mitochondrial ribosome > large ribosomal subunit proteome > component mtRPL11 (1); Protein biosynthesis > organelle machinery > mitochondrial ribosome > large ribosomal subunit proteome > component mtRPL13 (1); Protein biosynthesis > organelle machinery > mitochondrial ribosome > large ribosomal subunit proteome > component mtRPL14 (2); Protein biosynthesis > organelle machinery > mitochondrial ribosome > large ribosomal subunit proteome > component mtRPL15 (1); Protein biosynthesis > organelle machinery > mitochondrial ribosome > large ribosomal subunit proteome > component mtRPL16 (2); Protein biosynthesis > organelle machinery > mitochondrial ribosome > large ribosomal subunit proteome > component mtRPL17 (1); Protein biosynthesis > organelle machinery > mitochondrial ribosome > large ribosomal subunit proteome > component mtRPL18 (2); Protein biosynthesis > organelle machinery > mitochondrial ribosome > large ribosomal subunit proteome > component mtRPL19 (1); Protein biosynthesis > organelle machinery > mitochondrial ribosome > large ribosomal subunit proteome > component mtRPL20 (2); Protein biosynthesis > organelle machinery > mitochondrial ribosome > large ribosomal subunit proteome > component mtRPL2-N-terminal (17); Protein biosynthesis > organelle machinery > mitochondrial ribosome > large ribosomal subunit proteome > component mtRPL21 (1); Protein biosynthesis > organelle machinery > mitochondrial ribosome > large ribosomal subunit proteome > component mtRPL22 (1); Protein biosynthesis > organelle machinery > mitochondrial ribosome > large ribosomal subunit proteome > component mtRPL23 (1); Protein biosynthesis > organelle machinery > mitochondrial ribosome > large ribosomal subunit proteome > component mtRPL24 (2); Protein biosynthesis > organelle machinery > mitochondrial ribosome > large ribosomal subunit proteome > component mtRPL28 (1); Protein biosynthesis > organelle machinery > mitochondrial ribosome > large ribosomal subunit proteome > component mtRPL29 (1); Protein biosynthesis > organelle machinery > mitochondrial ribosome > large ribosomal subunit proteome > component mtRPL30 (2); Protein biosynthesis > organelle machinery > mitochondrial ribosome > large ribosomal subunit proteome > component mtRPL36 (1); Protein biosynthesis > organelle machinery > mitochondrial ribosome > large ribosomal subunit proteome > component mtRPL2-C-terminal (1); Protein biosynthesis > organelle machinery > mitochondrial ribosome > large ribosomal subunit proteome > component mtRPL3 (1); Protein biosynthesis > organelle machinery > mitochondrial ribosome > large ribosomal subunit proteome > component mtRPL4 (1); Protein biosynthesis > organelle machinery > mitochondrial ribosome > large ribosomal subunit proteome > component mtRPL5 (4); Protein biosynthesis > organelle machinery > mitochondrial ribosome > large ribosomal subunit proteome > component mtRPL6 (4); Protein biosynthesis > organelle machinery > mitochondrial ribosome > large ribosomal subunit proteome > component mtRPL7/L12 (5); Protein biosynthesis > organelle machinery > mitochondrial ribosome > large ribosomal subunit proteome > component mtRPL9 (1)
